Protein lipoylation via endogenous pathway in Pedobacter heparinus DSM 2366

Class: Protein modification. Proteins placed by automatic annotation (unreviewed entries).

Sub-pathway: protein N(6)-(lipoyl)lysine from octanoyl-[acyl-carrier-protein]
Step 1 of 2: lipoyl(octanoyl) transferase (EC 2.3.1.181). Genes: lipB (Phep_0229, C6XYX3)
  octanoyl-[ACP] + L-lysyl-[protein] = N(6)-octanoyl-L-lysyl-[protein] + holo-[ACP] + H(+) [RHEA:17665]
Step 2 of 2: lipoyl synthase (EC 2.8.1.8). Genes: lipA (Phep_0513, C6Y0H6)
  [[Fe-S] cluster scaffold protein carrying a second [4Fe-4S](2+) cluster] + N(6)-octanoyl-L-lysyl-[protein] + 2 oxidized [2Fe-2S]-[ferredoxin] + 2 S-adenosyl-L-methionine + 4 H(+) = [[Fe-S] cluster scaffold protein] + N(6)-[(R)-dihydrolipoyl]-L-lysyl-[protein] + 4 Fe(3+) + 2 hydrogen sulfide + 2 5'-deoxyadenosine + 2 L-methionine + 2 reduced [2Fe-2S]-[ferredoxin] [RHEA:16585]
